# Histidine metabolism - Ziziphus jujuba (Chinese jujube)
KEGG pathway zju00340
Organism: Ziziphus jujuba (Chinese jujube) (Eukaryotes > Plants > Eudicots > Buckthorn family)
Derived from the reference map by orthology, which does not show that the pathway is active here.
Class: Metabolism > Amino acid metabolism

Histidine biosynthesis, PRPP => histidine (module M00026, complete in this genome)
1) 5-Phospho-alpha-D-ribose 1-diphosphate <=> 1-(5-Phospho-D-ribosyl)-ATP. 1-(5-Phospho-D-ribosyl)-ATP + Diphosphate <=> ATP + 5-Phospho-alpha-D-ribose 1-diphosphate (R01071, EC 2.4.2.17). Catalysed by ATP phosphoribosyltransferase: 107412544.
2) 1-(5-Phospho-D-ribosyl)-ATP => Phosphoribosyl-AMP. 1-(5-Phospho-D-ribosyl)-ATP + H2O <=> Phosphoribosyl-AMP + Diphosphate (R04035, EC 3.6.1.31). Catalysed by phosphoribosyl-AMP cyclohydrolase / phosphoribosyl-ATP pyrophosphohydrolase: 107417161.
3) Phosphoribosyl-AMP => 5-(5-Phospho-D-ribosylaminoformimino)-1-(5-phosphoribosyl)-imidazole-4-carboxamide. Phosphoribosyl-AMP + H2O <=> 5-(5-Phospho-D-ribosylaminoformimino)-1-(5-phosphoribosyl)-imidazole-4-carboxamide (R04037, EC 3.5.4.19). Catalysed by phosphoribosyl-AMP cyclohydrolase / phosphoribosyl-ATP pyrophosphohydrolase: 107417161.
4) 5-(5-Phospho-D-ribosylaminoformimino)-1-(5-phosphoribosyl)-imidazole-4-carboxamide <=> N-(5'-Phospho-D-1'-ribulosylformimino)-5-amino-1-(5''-phospho-D-ribosyl)-4-imidazolecarboxamide (R04640, EC 5.3.1.16). Catalysed by phosphoribosylformimino-5-aminoimidazole carboxamide ribotide isomerase: 107432101.
5) N-(5'-Phospho-D-1'-ribulosylformimino)-5-amino-1-(5''-phospho-D-ribosyl)-4-imidazolecarboxamide => D-erythro-1-(Imidazol-4-yl)glycerol 3-phosphate. N-(5'-Phospho-D-1'-ribulosylformimino)-5-amino-1-(5''-phospho-D-ribosyl)-4-imidazolecarboxamide + L-Glutamine <=> D-erythro-1-(Imidazol-4-yl)glycerol 3-phosphate + 1-(5'-Phosphoribosyl)-5-amino-4-imidazolecarboxamide + L-Glutamate (R04558, EC 4.3.2.10). Catalysed by imidazole glycerol-phosphate synthase: 107432630.
6) D-erythro-1-(Imidazol-4-yl)glycerol 3-phosphate => 3-(Imidazol-4-yl)-2-oxopropyl phosphate. D-erythro-1-(Imidazol-4-yl)glycerol 3-phosphate <=> 3-(Imidazol-4-yl)-2-oxopropyl phosphate + H2O (R03457, EC 4.2.1.19). Catalysed by imidazoleglycerol-phosphate dehydratase: 107423180.
7) 3-(Imidazol-4-yl)-2-oxopropyl phosphate <=> L-Histidinol phosphate. L-Histidinol phosphate + 2-Oxoglutarate <=> 3-(Imidazol-4-yl)-2-oxopropyl phosphate + L-Glutamate (R03243, EC 2.6.1.9). Catalysed by histidinol-phosphate aminotransferase: 107417219.
8) L-Histidinol phosphate => L-Histidinol. L-Histidinol phosphate + H2O <=> L-Histidinol + Orthophosphate (R03013, EC 3.1.3.15). Catalysed by inositol-phosphate phosphatase / L-galactose 1-phosphate phosphatase / histidinol-phosphatase: 107426610.
9) L-Histidinol => L-Histidinal. L-Histidinol + NAD+ <=> L-Histidinal + NADH + H+ (R03012, EC 1.1.1.23). Catalysed by histidinol dehydrogenase: 107427773.
10) L-Histidinal => L-Histidine. L-Histidinal + H2O + NAD+ <=> L-Histidine + NADH + H+ (R01163, EC 1.1.1.23). Catalysed by histidinol dehydrogenase: 107427773.

Further reactions
- L-Glutamate + L-Cysteine => gamma-L-Glutamyl-L-cysteine. ATP + L-Glutamate + L-Cysteine <=> ADP + Orthophosphate + gamma-L-Glutamyl-L-cysteine (R00894, EC 6.3.2.2). Catalysed by glutamate---cysteine ligase: 107429880, 107429881, 107429899, 107429901, 112488868.
- Imidazole-4-acetaldehyde => Imidazole-4-acetate. Imidazole-4-acetaldehyde + NAD+ + H2O <=> Imidazole-4-acetate + NADH + H+ (R04065, EC 1.2.1.3). Catalysed by aldehyde dehydrogenase (NAD+): 107405734, 107412581, 107418949, 107425367, 107428629, 125421093, 132803832; aldehyde dehydrogenase family 7 member A1: 107423905.
- Carnosine => beta-Alanyl-N(pi)-methyl-L-histidine. S-Adenosyl-L-methionine + Carnosine <=> S-Adenosyl-L-homocysteine + beta-Alanyl-N(pi)-methyl-L-histidine (R02144, EC 2.1.1.22). Catalysed by carnosine N-methyltransferase: 107423585.

Compounds on the reference map, across all species
L-Glutamate; 2-Oxoglutarate; L-Aspartate; 5-Phospho-alpha-D-ribose 1-diphosphate; L-Histidine; Carnosine; Histamine; N-Formimino-L-glutamate; Urocanate; L-Histidinol; N-Formyl-L-aspartate; N-Formyl-L-glutamate; L-Histidinol phosphate; N(pi)-Methyl-L-histidine; beta-Alanyl-N(pi)-methyl-L-histidine; 3-(Imidazol-4-yl)-2-oxopropyl phosphate; L-Histidinal; 1-(5-Phospho-D-ribosyl)-ATP; Phosphoribosyl-AMP; Imidazole-4-acetate; Imidazol-5-yl-pyruvate; N-Formimino-L-aspartate; 4-Imidazolone-5-propanoate; 1-(5-Phosphoribosyl)imidazole-4-acetate; D-erythro-1-(Imidazol-4-yl)glycerol 3-phosphate; 1-(5'-Phosphoribosyl)-5-amino-4-imidazolecarboxamide; 5-(5-Phospho-D-ribosylaminoformimino)-1-(5-phosphoribosyl)-imidazole-4-carboxamide; N-(5'-Phospho-D-1'-ribulosylformimino)-5-amino-1-(5''-phospho-D-ribosyl)-4-imidazolecarboxamide; N-Methylhistamine; Imidazole-4-acetaldehyde; (1-Ribosylimidazole)-4-acetate; 4-Imidazolone-5-acetate; 4-(beta-Acetylaminoethyl)imidazole; Hydantoin-5-propionate; Imidazole lactate; Ergothioneine; Thiourocanic acid; 4-Oxoglutaramate; Hercynine; Methylimidazole acetaldehyde; Methylimidazoleacetic acid; N-Carbamyl-L-glutamate; Isoglutamine; Formylisoglutamine; Dihydrourocanate; S-(Hercyn-2-yl)-L-cysteine S-oxide; gamma-L-Glutamyl-S-(hercyn-2-yl)-L-cysteine S-oxide

Modules complete in this genome
- Histidine biosynthesis, PRPP => histidine (M00026)

Related pathways
- Pentose phosphate pathway; Purine metabolism; Alanine, aspartate and glutamate metabolism
